Protoheme biosynthesis in Siculibacillus lacustris

Class: Porphyrin-containing compound metabolism. Proteins placed by automatic annotation (unreviewed entries).

Sub-pathway: protoheme from protoporphyrin-IX
Step 1 of 1: protoporphyrin ferrochelatase (EC 4.98.1.1); coproporphyrin ferrochelatase (EC 4.99.1.9). Genes: hemH (EYW49_03240, A0A4Q9VWY6)
  heme b + 2 H(+) = protoporphyrin IX + Fe(2+) [RHEA:22584]
  Fe-coproporphyrin III + 2 H(+) = coproporphyrin III + Fe(2+) [RHEA:49572]
